L-threonine biosynthesis in Paracidovorax konjaci

Class: Amino-acid biosynthesis. Proteins placed by automatic annotation (unreviewed entries).

Sub-pathway: L-threonine from L-aspartate
Step 1 of 5: aspartate kinase (EC 2.7.2.4). Genes: SAMN04489710_103261 (A0A1I1TKI0)
  L-aspartate + ATP = 4-phospho-L-aspartate + ADP [RHEA:23776]
Step 2 of 5: aspartate-semialdehyde dehydrogenase (EC 1.2.1.11). Genes: asd (SAMN04489710_101293, A0A1I1RVL7)
  L-aspartate 4-semialdehyde + phosphate + NADP(+) = 4-phospho-L-aspartate + NADPH + H(+) [RHEA:24284]
Step 4 of 5: homoserine kinase (EC 2.7.1.39). Genes: thrB (SAMN04489710_11295, A0A1I1XAP2)
  L-homoserine + ATP = O-phospho-L-homoserine + ADP + H(+) [RHEA:13985]

Not placed at a step:
Other members. Genes: SAMN04489710_101313 (A0A1I1S104), SAMN04489710_105353 (A0A1I1V4I1)
